Organism: Momordica charantia. Proteins placed by automatic annotation (unreviewed entries).

Sub-pathway: D-ribose 5-phosphate from D-ribulose 5-phosphate (non-oxidative stage)
Step 1 of 1: ribose-5-phosphate isomerase (EC 5.3.1.6). Genes: LOC111012703 (A0A6J1CLH9), LOC111012997 (A0A6J1CN30), LOC111018741 (A0A6J1DA12), LOC111020035 (A0A6J1DFR1)
  aldehydo-D-ribose 5-phosphate = D-ribulose 5-phosphate [RHEA:14657]

Sub-pathway: D-glyceraldehyde 3-phosphate and beta-D-fructose 6-phosphate from D-ribose 5-phosphate and D-xylulose 5-phosphate (non-oxidative stage)
Step 2 of 3: transaldolase (EC 2.2.1.2). Genes: LOC111025138 (A0A6J1DWH7)
  D-sedoheptulose 7-phosphate + D-glyceraldehyde 3-phosphate = D-erythrose 4-phosphate + beta-D-fructose 6-phosphate [RHEA:17053]

Sub-pathway: D-ribulose 5-phosphate from D-glucose 6-phosphate (oxidative stage)
Step 1 of 3: glucose-6-phosphate dehydrogenase (NADP(+)) (EC 1.1.1.49); glucose-6-phosphate dehydrogenase [NAD(P)(+)] (EC 1.1.1.363). Genes: LOC111007663 (A0A6J1C214), LOC111021499 (A0A6J1DMZ0), LOC111023322 (A0A6J1DQ93)
  D-glucose 6-phosphate + NADP(+) = 6-phospho-D-glucono-1,5-lactone + NADPH + H(+) [RHEA:15841]
Step 2 of 3: 6-phosphogluconolactonase (EC 3.1.1.31). Genes: LOC111009257 (A0A6J1CBU0), LOC111017554 (A0A6J1D6Q6)
  6-phospho-D-glucono-1,5-lactone + H2O = 6-phospho-D-gluconate + H(+) [RHEA:12556]
Step 3 of 3: phosphogluconate dehydrogenase (NADP(+)-dependent, decarboxylating) (EC 1.1.1.44). Genes: LOC111006364 (A0A6J1BY73), LOC111008143 (A0A6J1C3W2), LOC111022201 (A0A6J1DQK8)
  6-phospho-D-gluconate + NADP(+) = D-ribulose 5-phosphate + CO2 + NADPH [RHEA:10116]

Not placed at a step:
Other members. Genes: LOC111006891 (A0A6J1C098), LOC111023345 (A0A6J1DQP0)

Pathway: pentose phosphate pathway (carbohydrate degradation) in Momordica charantia.
